# Solute transport > carrier-mediated transport > CDF superfamily > CaCA family

Organism: Lupinus albus
Source: MapMan bin assignment (PLAZA 5.0)

Solute transport > carrier-mediated transport > CDF superfamily > CaCA family > cation antiporter (CAX) (7):
- Lalb_Chr01g0023101
- Lalb_Chr03g0043301
- Lalb_Chr12g0206961
- Lalb_Chr14g0376171
- Lalb_Chr15g0082481
- Lalb_Chr17g0337431
- Lalb_Chr22g0349381

Solute transport > carrier-mediated transport > CDF superfamily > CaCA family > cation:calcium cation exchanger (CCX) (8):
- Lalb_Chr02g0157381
- Lalb_Chr14g0364841
- Lalb_Chr25g0281571
- Lalb_Chr11g0074251
- Lalb_Chr01g0013661
- Lalb_Chr22g0358671
- Lalb_Chr15g0077161
- Lalb_Chr22g0358641

Solute transport > carrier-mediated transport > CDF superfamily > CaCA family > magnesium cation:proton antiporter (MHX) (1):
- Lalb_Chr06g0166491

Solute transport > carrier-mediated transport > CDF superfamily > CaCA family > cation exchanger (NCL/EF-CAX) (6):
- Lalb_Chr25g0286051
- Lalb_Chr25g0286041
- Lalb_Chr19g0134001
- Lalb_Chr03g0030981
- Lalb_Chr19g0133991
- Lalb_Chr01g0016711

Identifier: 24.2.9.1
Parent bin: Solute transport > carrier-mediated transport > CDF superfamily
Child terms with annotated genes: Solute transport > carrier-mediated transport > CDF superfamily > CaCA family > cation antiporter (CAX) (7); Solute transport > carrier-mediated transport > CDF superfamily > CaCA family > cation:calcium cation exchanger (CCX) (8); Solute transport > carrier-mediated transport > CDF superfamily > CaCA family > magnesium cation:proton antiporter (MHX) (1); Solute transport > carrier-mediated transport > CDF superfamily > CaCA family > cation exchanger (NCL/EF-CAX) (6)
